# Pinene, camphor and geraniol degradation - Chelatococcus sp. CO-6
KEGG pathway chel00907
Organism: Chelatococcus sp. CO-6 (Prokaryotes > Bacteria > Alphaproteobacteria > Chelatococcus)
Derived from the reference map by orthology, which does not show that the pathway is active here.
Class: Metabolism > Metabolism of terpenoids and polyketides

[Reactions]
(2E)-5-Methylhexa-2,4-dienoyl-CoA => 3-Hydroxy-5-methylhex-4-enoyl-CoA. (2E)-5-Methylhexa-2,4-dienoyl-CoA + H2O <=> 3-Hydroxy-5-methylhex-4-enoyl-CoA (R08093, EC 4.2.1.17). Catalysed by enoyl-CoA hydratase: AL346_06750; 3-hydroxyacyl-CoA dehydrogenase / enoyl-CoA hydratase / 3-hydroxybutyryl-CoA epimerase: AL346_05740.
3-Hydroxy-5-methylhex-4-enoyl-CoA => 5-Methyl-3-oxo-4-hexenoyl-CoA. 3-Hydroxy-5-methylhex-4-enoyl-CoA + NAD+ <=> 5-Methyl-3-oxo-4-hexenoyl-CoA + NADH + H+ (R08094, EC 1.1.1.35). Catalysed by 3-hydroxyacyl-CoA dehydrogenase / enoyl-CoA hydratase / 3-hydroxybutyryl-CoA epimerase: AL346_05740.
cis-2-Methyl-5-isopropylhexa-2,5-dienoyl-CoA => 3-Hydroxy-2,6-dimethyl-5-methylene-heptanoyl-CoA. cis-2-Methyl-5-isopropylhexa-2,5-dienoyl-CoA + H2O <=> 3-Hydroxy-2,6-dimethyl-5-methylene-heptanoyl-CoA (R06411, EC 4.2.1.17). Catalysed by enoyl-CoA hydratase: AL346_06750; 3-hydroxyacyl-CoA dehydrogenase / enoyl-CoA hydratase / 3-hydroxybutyryl-CoA epimerase: AL346_05740.
trans-2-Methyl-5-isopropylhexa-2,5-dienoyl-CoA => 3-Hydroxy-2,6-dimethyl-5-methylene-heptanoyl-CoA. trans-2-Methyl-5-isopropylhexa-2,5-dienoyl-CoA + H2O <=> 3-Hydroxy-2,6-dimethyl-5-methylene-heptanoyl-CoA (R06412, EC 4.2.1.17). Catalysed by enoyl-CoA hydratase: AL346_06750; 3-hydroxyacyl-CoA dehydrogenase / enoyl-CoA hydratase / 3-hydroxybutyryl-CoA epimerase: AL346_05740.
Links (R)-(+)-Citronellal and Citronellate. (R)-(+)-Citronellal + NAD+ + H2O <=> Citronellate + NADH + H+ (R08087, EC 1.2.1.-). Catalysed by citronellol/citronellal dehydrogenase: AL346_13355.
Links (S)-(-)-Citronellal and Citronellate. (S)-(-)-Citronellal + NAD+ + H2O <=> Citronellate + NADH + H+ (R08096, EC 1.2.1.-). Catalysed by citronellol/citronellal dehydrogenase: AL346_13355.
Links beta-Citronellol and (R)-(+)-Citronellal. beta-Citronellol + NAD+ <=> (R)-(+)-Citronellal + NADH + H+ (R10125, EC 1.1.1.-). Catalysed by citronellol/citronellal dehydrogenase: AL346_13355.
Links (-)-Citronellol and (S)-(-)-Citronellal. (-)-Citronellol + NAD+ <=> (S)-(-)-Citronellal + NADH + H+ (R10126, EC 1.1.1.-). Catalysed by citronellol/citronellal dehydrogenase: AL346_13355.
